Streptomyces sp. Xyl84

Carbohydrate-active enzymes of this genome, by CAZy family (locus or protein name [GenBank protein]).
Taxonomy ID: 3116915
Lineage: cellular organisms; Bacteria; Bacillati; Actinomycetota; Actinomycetes; Kitasatosporales; Streptomycetaceae; Streptomyces; unclassified Streptomyces
Glycoside Hydrolases (GH) in 154 proteins; GlycosylTransferases (GT) in 83 proteins; Polysaccharide Lyases (PL) in 7 proteins; Carbohydrate Esterases (CE) in 16 proteins; Auxiliary Activitys (AA) in 3 proteins; Carbohydrate-Binding Modules (CBM) in 77 proteins

GH1
  StreXyl84_40800 [BFD84679.1]
  StreXyl84_66930 [BFD87292.1]
  StreXyl84_43440 [BFD84943.1]
  StreXyl84_40750 [BFD84674.1]
  StreXyl84_57720 [BFD86371.1]
  StreXyl84_61230 [BFD86722.1]
GH2
  StreXyl84_14960 [BFD82095.1]
  StreXyl84_31020 [BFD83701.1]
  StreXyl84_60080 [BFD86607.1]
  StreXyl84_67440 [BFD87343.1]
  StreXyl84_07780 [BFD81377.1]
GH3
  StreXyl84_61240 [BFD86723.1]
  StreXyl84_72990 [BFD87898.1]
  StreXyl84_41200 [BFD84719.1]
  StreXyl84_60140 [BFD86613.1]
  StreXyl84_66960 [BFD87295.1]
  StreXyl84_21640 [BFD82763.1]
  StreXyl84_25830 [BFD83182.1]
GH3+CBM13+CBM13+CBM13
  StreXyl84_71430 [BFD87742.1]
GH4
  StreXyl84_42100 [BFD84809.1]
  StreXyl84_02550 [BFD80854.1]
  StreXyl84_10060 [BFD81605.1]
GH5
  StreXyl84_07600 [BFD81359.1]
GH6
  StreXyl84_61490 [BFD86748.1]
  StreXyl84_40420 [BFD84641.1]
GH10+CBM13
  StreXyl84_15370 [BFD82136.1]
GH11+CBM2
  StreXyl84_64930 [BFD87092.1]
GH13
  StreXyl84_71350 [BFD87734.1]
  StreXyl84_58730 [BFD86472.1]
  StreXyl84_09900 [BFD81589.1]
  StreXyl84_31350 [BFD83734.1]
  StreXyl84_58720 (Tres_2) [BFD86471.1]
  StreXyl84_46020 [BFD85201.1]
  StreXyl84_06520 [BFD81251.1]
  StreXyl84_20140 [BFD82613.1]
  StreXyl84_13850 (TreY) [BFD81984.1]
  StreXyl84_20150 (Tres_1) [BFD82614.1]
GH13+CBM20
  StreXyl84_70920 [BFD87691.1]
GH13+CBM41+CBM41
  StreXyl84_70910 [BFD87690.1]
GH13+CBM41+CBM41+CBM48+GH13
  StreXyl84_46060 (PulA) [BFD85205.1]
GH15
  StreXyl84_05790 [BFD81178.1]
  StreXyl84_50500 [BFD85649.1]
  StreXyl84_06760 [BFD81275.1]
  StreXyl84_04380 [BFD81037.1]
GH16+CBM13
  StreXyl84_05350 [BFD81134.1]
GH16+CBM6
  StreXyl84_10080 [BFD81607.1]
GH18
  StreXyl84_00900 [BFD80689.1]
  StreXyl84_43720 [BFD84971.1]
GH18+CBM5
  StreXyl84_09140 [BFD81513.1]
  StreXyl84_03990 [BFD80998.1]
GH20
  StreXyl84_40910 [BFD84690.1]
  StreXyl84_66920 [BFD87291.1]
  StreXyl84_24830 [BFD83082.1]
  StreXyl84_39450 [BFD84544.1]
GH23
  StreXyl84_34230 (TgdA) [BFD84022.1]
GH25
  StreXyl84_64860 [BFD87085.1]
  StreXyl84_19840 [BFD82583.1]
  StreXyl84_21240 [BFD82723.1]
GH27+CBM13
  StreXyl84_11750 [BFD81774.1]
GH27+CBM35
  StreXyl84_71910 [BFD87790.1]
GH27+CBM51
  StreXyl84_56650 [BFD86264.1]
GH29
  StreXyl84_62840 [BFD86883.1]
  StreXyl84_07700 [BFD81369.1]
  StreXyl84_71300 [BFD87729.1]
GH30+CBM13
  StreXyl84_19120 [BFD82511.1]
GH31
  StreXyl84_57760 (YicI) [BFD86375.1]
  StreXyl84_43320 [BFD84931.1]
  StreXyl84_54110 [BFD86010.1]
GH31+CBM51
  StreXyl84_60000 [BFD86599.1]
GH32
  StreXyl84_58900 [BFD86489.1]
  StreXyl84_58940 (LevB) [BFD86493.1]
GH35
  StreXyl84_44280 [BFD85027.1]
  StreXyl84_59950 [BFD86594.1]
GH36
  StreXyl84_71960 [BFD87795.1]
  StreXyl84_00610 [BFD80660.1]
GH38
  StreXyl84_07580 [BFD81357.1]
GH42
  StreXyl84_57330 (fragment) [BFD86332.1]
  StreXyl84_15300 [BFD82129.1]
  StreXyl84_57360 (fragment) [BFD86335.1]
GH43
  StreXyl84_02260 (fragment) [BFD80825.1]
  StreXyl84_02250 (fragment) [BFD80824.1]
GH43+CBM91
  StreXyl84_54350 [BFD86034.1]
  StreXyl84_49370 [BFD85536.1]
GH46
  StreXyl84_04370 (CsnA) [BFD81036.1]
GH51
  StreXyl84_44270 [BFD85026.1]
GH54+CBM42
  StreXyl84_67880 [BFD87387.1]
GH64+CBM6
  StreXyl84_75930 [BFD88192.1]
GH65
  StreXyl84_00670 (fragment) [BFD80666.1]
  StreXyl84_04500 [BFD81049.1]
  StreXyl84_11960 [BFD81795.1]
  StreXyl84_06150 (fragment) [BFD81214.1]
GH71
  StreXyl84_61160 [BFD86715.1]
GH75
  StreXyl84_57630 [BFD86362.1]
  StreXyl84_10650 [BFD81664.1]
GH77
  StreXyl84_71040 (Malq_2) [BFD87703.1]
  StreXyl84_42180 (Malq_1) [BFD84817.1]
GH85
  StreXyl84_07590 [BFD81358.1]
GH87+CBM32
  StreXyl84_09890 [BFD81588.1]
GH92
  StreXyl84_03160 [BFD80915.1]
  StreXyl84_07770 [BFD81376.1]
  StreXyl84_14530 [BFD82052.1]
GH93
  StreXyl84_65890 [BFD87188.1]
GH93+CBM13
  StreXyl84_67430 [BFD87342.1]
GH95
  StreXyl84_71900 [BFD87789.1]
GH101+CBM32
  StreXyl84_02240 [BFD80823.1]
GH114
  StreXyl84_02500 [BFD80849.1]
  StreXyl84_46460 [BFD85245.1]
GH136
  StreXyl84_03100 [BFD80909.1]
GH141+CBM47
  StreXyl84_75140 [BFD88113.1]
GH154
  StreXyl84_03110 [BFD80910.1]
  StreXyl84_75040 [BFD88103.1]
GH171
  StreXyl84_51260 [BFD85725.1]
GH176
  StreXyl84_16500 [BFD82249.1]
GH178
  StreXyl84_45280 [BFD85127.1]
GH184
  StreXyl84_22670 [BFD82866.1]
GHnc
  StreXyl84_27080 [BFD83307.1]
  StreXyl84_04190 (fragment) [BFD81018.1]
  StreXyl84_25170 [BFD83116.1]
  StreXyl84_37440 [BFD84343.1]
  StreXyl84_45180 [BFD85117.1]
  StreXyl84_50220 [BFD85621.1]
  StreXyl84_61820 [BFD86781.1]
  StreXyl84_15090 [BFD82108.1]
  StreXyl84_41640 [BFD84763.1]
  StreXyl84_22230 [BFD82822.1]
  StreXyl84_48260 [BFD85425.1]
  StreXyl84_73190 [BFD87918.1]
GHnc+CBM50
  StreXyl84_37960 (RpfC) [BFD84395.1]
  StreXyl84_37970 (RpfA) [BFD84396.1]
  StreXyl84_07840 [BFD81383.1]
GT1
  StreXyl84_04740 [BFD81073.1]
  StreXyl84_04730 [BFD81072.1]
  StreXyl84_62370 [BFD86836.1]
  StreXyl84_71600 [BFD87759.1]
  StreXyl84_72540 (fragment) [BFD87853.1]
  StreXyl84_13760 (MgT) [BFD81975.1]
  StreXyl84_06380 (fragment) [BFD81237.1]
  StreXyl84_72630 [BFD87862.1]
GT2
  StreXyl84_39040 [BFD84503.1]
  StreXyl84_75300 [BFD88129.1]
  StreXyl84_75280 [BFD88127.1]
  StreXyl84_24580 [BFD83057.1]
  StreXyl84_40440 [BFD84643.1]
  StreXyl84_56940 [BFD86293.1]
  StreXyl84_39030 [BFD84502.1]
  StreXyl84_64630 [BFD87062.1]
  StreXyl84_26560 [BFD83255.1]
  StreXyl84_38970 [BFD84496.1]
  StreXyl84_15720 [BFD82171.1]
  StreXyl84_74480 [BFD88047.1]
  StreXyl84_12950 [BFD81894.1]
  StreXyl84_33370 [BFD83936.1]
  StreXyl84_74500 [BFD88049.1]
  StreXyl84_38460 [BFD84445.1]
  StreXyl84_11230 [BFD81722.1]
  StreXyl84_39020 [BFD84501.1]
  StreXyl84_29780 [BFD83577.1]
  StreXyl84_26060 [BFD83205.1]
  StreXyl84_53850 [BFD85984.1]
  StreXyl84_03320 [BFD80931.1]
  StreXyl84_13040 [BFD81903.1]
  StreXyl84_52410 [BFD85840.1]
  StreXyl84_12960 [BFD81895.1]
GT4
  StreXyl84_46900 [BFD85289.1]
  StreXyl84_22260 [BFD82825.1]
  StreXyl84_41670 [BFD84766.1]
  StreXyl84_41720 [BFD84771.1]
  StreXyl84_61040 [BFD86703.1]
  StreXyl84_11220 [BFD81721.1]
  StreXyl84_45260 [BFD85125.1]
  StreXyl84_14380 (fragment) [BFD82037.1]
  StreXyl84_50470 [BFD85646.1]
  StreXyl84_52970 [BFD85896.1]
  StreXyl84_61090 [BFD86708.1]
  StreXyl84_34830 (MshA) [BFD84082.1]
  StreXyl84_13000 [BFD81899.1]
  StreXyl84_42880 [BFD84887.1]
  StreXyl84_07810 (GlgA) [BFD81380.1]
GT8
  StreXyl84_15740 (fragment) [BFD82173.1]
GT9
  StreXyl84_13020 [BFD81901.1]
  StreXyl84_12970 [BFD81896.1]
GT20
  StreXyl84_35430 [BFD84142.1]
GT28
  StreXyl84_78740 (Murg_2) (fragment) [BFD88473.1]
  StreXyl84_08720 [BFD81471.1]
  StreXyl84_47420 (Murg_1) [BFD85341.1]
GT35
  StreXyl84_20130 [BFD82612.1]
GT39
  StreXyl84_37390 [BFD84338.1]
  StreXyl84_70400 [BFD87639.1]
GT51
  StreXyl84_44830 [BFD85082.1]
  StreXyl84_32560 [BFD83855.1]
  StreXyl84_29620 [BFD83561.1]
  StreXyl84_23420 [BFD82941.1]
  StreXyl84_39920 [BFD84591.1]
GT81
  StreXyl84_38890 [BFD84488.1]
  StreXyl84_35440 [BFD84143.1]
GT87
  StreXyl84_04600 [BFD81059.1]
  StreXyl84_35620 [BFD84161.1]
  StreXyl84_45060 [BFD85105.1]
GT119
  StreXyl84_42710 (RodA) [BFD84870.1]
  StreXyl84_32080 [BFD83807.1]
  StreXyl84_47410 (FtsW) [BFD85340.1]
  StreXyl84_21110 [BFD82710.1]
GTnc
  StreXyl84_38580 [BFD84457.1]
  StreXyl84_09370 [BFD81536.1]
  StreXyl84_13010 [BFD81900.1]
  StreXyl84_26570 [BFD83256.1]
  StreXyl84_64470 (fragment) [BFD87046.1]
  StreXyl84_79000 [BFD88499.1]
  StreXyl84_29170 [BFD83516.1]
  StreXyl84_15690 [BFD82168.1]
  StreXyl84_71030 [BFD87702.1]
  StreXyl84_71000 [BFD87699.1]
PL1
  StreXyl84_49400 [BFD85539.1]
  StreXyl84_69280 [BFD87527.1]
PL7
  StreXyl84_03000 [BFD80899.1]
PL8
  StreXyl84_75060 [BFD88105.1]
  StreXyl84_19040 [BFD82503.1]
PL9
  StreXyl84_69270 [BFD87526.1]
PL42
  StreXyl84_62860 [BFD86885.1]
CE1
  StreXyl84_01360 [BFD80735.1]
CE4
  StreXyl84_74460 [BFD88045.1]
  StreXyl84_13080 [BFD81907.1]
  StreXyl84_03380 [BFD80937.1]
  StreXyl84_08700 [BFD81469.1]
  StreXyl84_07370 [BFD81336.1]
CE4+CBM2
  StreXyl84_64920 [BFD87091.1]
CE4+GT2
  StreXyl84_39290 [BFD84528.1]
CE7
  StreXyl84_57480 [BFD86347.1]
  StreXyl84_62780 [BFD86877.1]
CE8
  StreXyl84_49410 [BFD85540.1]
CE9
  StreXyl84_35380 (NagA) [BFD84137.1]
CE12
  StreXyl84_49390 [BFD85538.1]
CE14
  StreXyl84_23960 (McA) [BFD82995.1]
  StreXyl84_67220 [BFD87321.1]
  StreXyl84_22790 (MshB) [BFD82878.1]
AA10
  StreXyl84_50900 (CbcC) [BFD85689.1]
  StreXyl84_40460 [BFD84645.1]
AA10+CBM5
  StreXyl84_15270 [BFD82126.1]
CBM2
  StreXyl84_13420 [BFD81941.1]
CBM2+GH18
  StreXyl84_40740 [BFD84673.1]
  StreXyl84_14300 [BFD82029.1]
  StreXyl84_20700 [BFD82669.1]
CBM2+GH5
  StreXyl84_10680 [BFD81667.1]
CBM2+GH6
  StreXyl84_10670 [BFD81666.1]
CBM6
  StreXyl84_10480 [BFD81647.1]
CBM6+CBM13+CBM13+CBM13
  StreXyl84_71420 [BFD87741.1]
CBM11+GH3
  StreXyl84_19110 [BFD82510.1]
CBM12
  StreXyl84_26510 [BFD83250.1]
  StreXyl84_32030 [BFD83802.1]
  StreXyl84_41820 [BFD84781.1]
CBM13
  StreXyl84_02450 [BFD80844.1]
  StreXyl84_74000 [BFD87999.1]
  StreXyl84_71720 [BFD87771.1]
  StreXyl84_77740 [BFD88373.1]
  StreXyl84_59940 [BFD86593.1]
  StreXyl84_41460 (fragment) [BFD84745.1]
CBM13+CBM13+CBM13+CBM13
  StreXyl84_71290 [BFD87728.1]
CBM13+GH18
  StreXyl84_71670 [BFD87766.1]
CBM13+GH62
  StreXyl84_15360 [BFD82135.1]
CBM16+GH18
  StreXyl84_17760 [BFD82375.1]
  StreXyl84_23730 [BFD82972.1]
CBM20+CBM20
  StreXyl84_67490 [BFD87348.1]
CBM25+CBM25+GH13
  StreXyl84_39270 [BFD84526.1]
CBM32+CBM32
  StreXyl84_06110 [BFD81210.1]
CBM32+CBM32+CBM32+GH2
  StreXyl84_73850 [BFD87984.1]
CBM32+GH158+CBM32
  StreXyl84_61260 [BFD86725.1]
CBM32+GH46
  StreXyl84_12800 [BFD81879.1]
CBM32+GH55
  StreXyl84_61270 [BFD86726.1]
CBM35
  StreXyl84_00660 [BFD80665.1]
  StreXyl84_35360 [BFD84135.1]
CBM35+CBM35+GH31
  StreXyl84_63140 [BFD86913.1]
CBM48+GH13
  StreXyl84_19940 (Glgx_3) [BFD82593.1]
  StreXyl84_13830 (Glgx_2) [BFD81982.1]
  StreXyl84_58700 (Glgb_2) [BFD86469.1]
  StreXyl84_58760 (Glgx_4) [BFD86475.1]
  StreXyl84_06420 (Glgx_1) [BFD81241.1]
  StreXyl84_20170 (Glgb_1) [BFD82616.1]
  StreXyl84_13890 (TreZ) [BFD81988.1]
CBM50
  StreXyl84_18050 [BFD82404.1]
CBM92
  StreXyl84_66010 [BFD87200.1]
CBMnc
  StreXyl84_27940 [BFD83393.1]
  StreXyl84_34100 [BFD84009.1]
  StreXyl84_61110 [BFD86710.1]
  StreXyl84_17960 [BFD82395.1]
CBMnc+GH92
  StreXyl84_14520 [BFD82051.1]